Organism: Daucus carota subsp. Sativus
Source: CarrotCyc enzyme list, placed on PMN pathways by enzyme name (computationally predicted pathway/genome database)

Reaction steps:
1. quercetin + 3'-phosphoadenylyl-sulfate => H+ + adenosine 3',5'-bisphosphate + quercetin 3-sulfate (EC 2.8.2.25)
   enzyme: quercetin 3-sulfotransferase, encoded by DCAR_007956, DCAR_023156, DCAR_007953, DCAR_007957, DCAR_007954, DCAR_002580, DCAR_002578, DCAR_011013, DCAR_002586, DCAR_030372, DCAR_002587, DCAR_030369
2. quercetin 3-sulfate + 3'-phosphoadenylyl-sulfate => adenosine 3',5'-bisphosphate + H+ + quercetin-3,3'-bissulfate (EC 2.8.2.26)
   no enzyme is linked to this step in the database
3. quercetin-3,3'-bissulfate + 3'-phosphoadenylyl-sulfate => adenosine 3',5'-bisphosphate + quercetin 3,3',7-trissulfate (EC 2.8.2.28)
   no enzyme is linked to this step in the database
4. quercetin 3,3',7-trissulfate + 3'-phosphoadenylyl-sulfate => adenosine 3',5'-bisphosphate + H+ + quercetin 3, 3', 4', 7-tetrasulfate
   no enzyme is linked to this step in the database
5. quercetin 3-sulfate + 3'-phosphoadenylyl-sulfate => adenosine 3',5'-bisphosphate + H+ + quercetin-3,4'-bissulfate (EC 2.8.2.27)
   enzyme: quercetin 3-sulfate 4'-sulfotransferase, encoded by DCAR_026746, DCAR_030966
   follows step 1
6. quercetin-3,4'-bissulfate + 3'-phosphoadenylyl-sulfate => adenosine 3',5'-bisphosphate + quercetin 3, 4', 7-trisulfate
   no enzyme is linked to this step in the database
7. quercetin 3, 4', 7-trisulfate + 3'-phosphoadenylyl-sulfate => adenosine 3',5'-bisphosphate + H+ + quercetin 3, 3', 4', 7-tetrasulfate
   no enzyme is linked to this step in the database
8. S-adenosyl-L-methionine + quercetin => H+ + isorhamnetin + S-adenosyl-L-homocysteine (EC 2.1.1.42)
   enzyme: quercetin 3'-O-methyltransferase, encoded by DCAR_012003, DCAR_012004
9. isorhamnetin + 3'-phosphoadenylyl-sulfate => adenosine 3',5'-bisphosphate + H+ + isorhamnetin 3-sulfate
   no enzyme is linked to this step in the database
10. isorhamnetin 3-sulfate + 3'-phosphoadenylyl-sulfate => H+ + adenosine 3',5'-bisphosphate + isorhamnetin 3, 4'-bisulfate
   no enzyme is linked to this step in the database

Genes (16): DCAR_007956, DCAR_023156, DCAR_007953, DCAR_007957, DCAR_007954, DCAR_002580, DCAR_002578, DCAR_011013, DCAR_002586, DCAR_030372, DCAR_002587, DCAR_030369, DCAR_026746, DCAR_030966, DCAR_012003, DCAR_012004

The pathway described above is: quercetin sulfate biosynthesis

Identifier: PWY-6199
Synonyms: quercetin sulphate biosynthesis
Pathway class: Flavonol Biosynthesis
Linked pathways: quercetin -> flavonol biosynthesis -> quercetin glycoside biosynthesis (Arabidopsis) -> methylquercetin biosynthesis
Evidence in the reference record: experimental
References: PMID 17095238, 1309801, 1741382, 16666908

Summary (from the reference record of this pathway):
Flavonoids are a class of plant secondary metabolites widely distributed in the plant kingdom. Over 10,000 flavonoids have been described in the literature [PMID 17587669]. They display important functions as attractants for pollinators, protective agents against UV light and various pathogens, antibiotics, and signal molecules involved in symbiosis with Rhizobia. Apart from their biological functions, they are also known for their antioxidant and anticancer and other bioactivities in humans. Flavonoids are usually found as water-soluble glycosides. However, the occurrence of methoxylated, acylated or sulfated derivatives of flavonoids have also been reported in plants. The presence of over 80 different flavonoids sulfates has been reported from various plant species. Enzymatic sulfonation of flavonoids is catalyzed by a family of sulfotransferases (STs) that transfer the sulfonate group of 3'-phosphoadenylyl-sulfate to the hydroxyl group of a flavonoid to produce a sulfate flavonoid ester.
